2-deoxy-D-ribose 1-phosphate degradation in Corynebacterium falsenii

Class: Carbohydrate degradation. Proteins placed by automatic annotation (unreviewed entries).

Sub-pathway: D-glyceraldehyde 3-phosphate and acetaldehyde from 2-deoxy-alpha-D-ribose 1-phosphate
Step 2 of 2: deoxyribose-phosphate aldolase (EC 4.1.2.4). Genes: deoC (D3M95_10310, A0A418Q4V4), deoC (D3M95_09935, A0A418Q582)
  2-deoxy-D-ribose 5-phosphate = D-glyceraldehyde 3-phosphate + acetaldehyde [RHEA:12821]
